A KEGG organism pathway
Organism: Sinorhizobium garamanticum (Prokaryotes > Bacteria > Alphaproteobacteria > Sinorhizobium)
Genes are placed on KEGG's reference pathway by orthology. The organism may not use every step.

Reaction sequence 1
(1) D-Glucose 1-phosphate => dTDP-glucose. dTTP + D-Glucose 1-phosphate <=> Diphosphate + dTDP-glucose (R02328, EC 2.7.7.24). Catalysed by glucose-1-phosphate thymidylyltransferase: rfbA (PZN02_004259), rfbA (PZN02_004862).
(2) dTDP-glucose => dTDP-4-oxo-6-deoxy-D-glucose. dTDP-glucose <=> dTDP-4-oxo-6-deoxy-D-glucose + H2O (R06513, EC 4.2.1.46). Catalysed by dTDP-glucose 4,6-dehydratase: rfbB (PZN02_004257), rfbB (PZN02_004864).
(3) dTDP-4-oxo-6-deoxy-D-glucose <=> dTDP-4-dehydro-beta-L-rhamnose (R06514, EC 5.1.3.13). Catalysed by dTDP-4-dehydrorhamnose 3,5-epimerase: rfbC (PZN02_002218), rfbC (PZN02_004258), rfbC (PZN02_004863).
(4) dTDP-4-dehydro-beta-L-rhamnose => dTDP-L-rhamnose. dTDP-L-rhamnose + NADP+ <=> dTDP-4-dehydro-beta-L-rhamnose + NADPH + H+ (R02777, EC 1.1.1.133). Catalysed by dTDP-4-dehydrorhamnose reductase: rfbD (PZN02_004865).

Reaction sequence 2
(1) UDP-N-acetyl-alpha-D-glucosamine <=> UDP-N-acetyl-D-mannosamine (R00420, EC 5.1.3.14). Catalysed by UDP-N-acetylglucosamine 2-epimerase (non-hydrolysing): wecB (PZN02_004681).
(2) UDP-N-acetyl-D-mannosamine => UDP-N-acetyl-D-mannosaminouronate. UDP-N-acetyl-D-mannosamine + 2 NAD+ + H2O <=> UDP-N-acetyl-D-mannosaminouronate + 2 NADH + 2 H+ (R03317, EC 1.1.1.336). Catalysed by UDP-N-acetyl-D-mannosaminuronic acid dehydrogenase: wecC (PZN02_004682).

Reaction sequence 3 (genes listed for only part of it)
(1) D-Glucose 1-phosphate <=> CDP-glucose. CTP + D-Glucose 1-phosphate <=> Diphosphate + CDP-glucose (R00956, EC 2.7.7.33). Catalysed by glucose-1-phosphate cytidylyltransferase: rfbF (PZN02_002221), rfbF (PZN02_005106).
(2) CDP-glucose => CDP-4-dehydro-6-deoxy-D-glucose. CDP-glucose <=> CDP-4-dehydro-6-deoxy-D-glucose + H2O (R02426, EC 4.2.1.45). Catalysed by CDP-glucose 4,6-dehydratase: rfbG (PZN02_002220), rfbG (PZN02_005107).
(3) CDP-4-dehydro-6-deoxy-D-glucose => CDP-4-dehydro-3,6-dideoxy-D-glucose. CDP-4-dehydro-3,6-dideoxy-D-glucose + NAD+ + H2O <=> CDP-4-dehydro-6-deoxy-D-glucose + NADH + H+ (R03391, EC 1.17.1.1). Catalysed by CDP-4-dehydro-6-deoxyglucose reductase, E1: PZN02_005108. Alternatively: CDP-4-dehydro-3,6-dideoxy-D-glucose + NADP+ + H2O <=> CDP-4-dehydro-6-deoxy-D-glucose + NADPH + H+ (R03392, EC 1.17.1.1). Catalysed by CDP-4-dehydro-6-deoxyglucose reductase, E1: PZN02_005108.
(4) CDP-4-dehydro-3,6-dideoxy-D-glucose => CDP-abequose. Reaction R08711. No gene is listed for this step.

Reaction sequence 4 (genes listed for only part of it)
(1) D-Ribulose 5-phosphate <=> D-Arabinose 5-phosphate. D-Arabinose 5-phosphate <=> D-Ribulose 5-phosphate (R01530, EC 5.3.1.13). Catalysed by arabinose-5-phosphate isomerase: PZN02_000646, PZN02_003533.
(2) D-Arabinose 5-phosphate => 3-Deoxy-D-manno-octulosonate 8-phosphate. 3-Deoxy-D-manno-octulosonate 8-phosphate + Orthophosphate <=> Phosphoenolpyruvate + D-Arabinose 5-phosphate + H2O (R03254, EC 2.5.1.55). Catalysed by 2-dehydro-3-deoxyphosphooctonate aldolase (KDO 8-P synthase): kdsA (PZN02_003673).
(3) 3-Deoxy-D-manno-octulosonate 8-phosphate => 3-Deoxy-D-manno-octulosonate. Reaction R03350. No gene is listed for this step.
(4) 3-Deoxy-D-manno-octulosonate => CMP-3-deoxy-D-manno-octulosonate. CTP + 3-Deoxy-D-manno-octulosonate <=> Diphosphate + CMP-3-deoxy-D-manno-octulosonate (R03351, EC 2.7.7.38). Catalysed by 3-deoxy-manno-octulosonate cytidylyltransferase (CMP-KDO synthetase): PZN02_001026.

Further reactions
  UDP-glucose => UDP-glucuronate. UDP-glucose + H2O + 2 NAD+ <=> UDP-glucuronate + 2 NADH + 2 H+ (R00286, EC 1.1.1.22). Catalysed by UDPglucose 6-dehydrogenase: rkpK (PZN02_000044).
  N-Acetyl-D-mannosamine => N-Acetyl-D-mannosamine 6-phosphate. ATP + N-Acetyl-D-mannosamine <=> ADP + N-Acetyl-D-mannosamine 6-phosphate (R02705, EC 2.7.1.60). Catalysed by N-acetylmannosamine-6-phosphate 2-epimerase / N-acetylmannosamine kinase: PZN02_004389.
  UDP-N-acetyl-alpha-D-glucosamine => UDP-N-acetyl-2-amino-2-deoxy-D-glucuronate. UDP-N-acetyl-alpha-D-glucosamine + 2 NAD+ + H2O <=> UDP-N-acetyl-2-amino-2-deoxy-D-glucuronate + 2 NADH + 2 H+ (R00421, EC 1.1.1.136). Catalysed by UDP-N-acetyl-D-glucosamine dehydrogenase: PZN02_005085.
  D-Mannose 1-phosphate <=> GDP-mannose. GTP + D-Mannose 1-phosphate <=> Diphosphate + GDP-mannose (R00885, EC 2.7.7.13). Catalysed by mannose-1-phosphate guanylyltransferase: PZN02_005051.
  D-Glucose 1-phosphate <=> UDP-glucose. UTP + D-Glucose 1-phosphate <=> Diphosphate + UDP-glucose (R00289, EC 2.7.7.9). Catalysed by UTP--glucose-1-phosphate uridylyltransferase: galU (PZN02_001750), PZN02_004377.
  N-Acetyl-alpha-D-glucosamine 1-phosphate => UDP-N-acetyl-alpha-D-glucosamine. UTP + N-Acetyl-alpha-D-glucosamine 1-phosphate <=> Diphosphate + UDP-N-acetyl-alpha-D-glucosamine (R00416, EC 2.7.7.23). Catalysed by bifunctional UDP-N-acetylglucosamine pyrophosphorylase / glucosamine-1-phosphate N-acetyltransferase: glmU (PZN02_003482).

Name of this pathway: O-Antigen nucleotide sugar biosynthesis - Sinorhizobium garamanticum
KEGG pathway egi00541
Class: Metabolism > Glycan biosynthesis and metabolism

Modules complete in this genome
  dTDP-L-Rha biosynthesis, Glc-1P => dTDP-L-Rha (M00793)
  UDP-ManNAcA biosynthesis, UDP-GlcNAc => UDP-ManNAcA (M01014)
